Organism: Eucalyptus grandis
Source: MapMan bin assignment (PLAZA 5.0)

Component MPC1 (3):
- LOC104422233 (mitochondrial pyruvate carrier 1)
- LOC104424607 (mitochondrial pyruvate carrier 1)
- LOC104426177 (mitochondrial pyruvate carrier 1)

Component MPC2 (2):
- LOC104429609 (mitochondrial pyruvate carrier 4)
- LOC104450265 (mitochondrial pyruvate carrier 4)

MapMan bin: Solute transport > carrier-mediated transport > MPC pyruvate carrier complex
Identifier: 24.2.22
Parent bin: Solute transport > carrier-mediated transport
Child terms with annotated genes: Solute transport > carrier-mediated transport > MPC pyruvate carrier complex > component MPC1 (3); Solute transport > carrier-mediated transport > MPC pyruvate carrier complex > component MPC2 (2)
